Cellular respiration > oxidative phosphorylation > cytochrome c oxidase complex > assembly > COX19 component
Cyanidioschyzon merolae, MapMan bin assignment (Mercator4 X4, Ensembl Plants 39)

Identifier: 2.4.5.2.7
Parent bin: Cellular respiration > oxidative phosphorylation > cytochrome c oxidase complex > assembly

Genes assigned to this bin (1):
- CYME_CMN204C (hypothetical protein)
